Organism: Cicer arietinum ICC4958
Source: Carietinum_icc4958Cyc enzyme list, placed on PMN pathways by enzyme name (computationally predicted pathway/genome database)

Steps:
1. an [HPr protein]-Nπ-phospho-L-histidine [in] + D-mannopyranose [out] => D-mannopyranose 6-phosphate [in] + an [HPr]-L-histidine [in] (EC 2.7.1.191; location: inner membrane (sensu Gram-negative Bacteria))
   no enzyme is linked to this step in the database
2. D-mannopyranose 6-phosphate <=> β-D-fructofuranose 6-phosphate (EC 5.3.1.8)
   enzyme: mannose-6-phosphate isomerase, encoded by Ca_05798, Ca_00009

Genes (2): Ca_05798, Ca_00009

This is the pathway D-mannose degradation

Identifier: MANNCAT-PWY
Pathway class: D-Mannose-Degradation
Linked pathways: β-D-fructofuranose 6-phosphate -> glycolysis II (from fructose 6-phosphate)
Evidence in the reference record: experimental

Summary (from the reference record of this pathway):
Note: The existence of this pathway has been computationally predicted in more than one plant species. The set of predicted target species can be identified by clicking on the computer icon in the upper right corner of the pathway page and reading the CURATOR11 references. Preliminary reviews by PMN curators, based on various criteria, indicate that the pathway might be relevant in the predicted target species. Nevertheless, experimental evidence to support the existence of this pathway in these species was not found through a literature scan. General Information: There is no convincing evidence for the occurence of free mannose in plants other than during the breakdown of reserve mannans of seeds and the storage mannans of certain vegetative organs. Release of free mannose from storage polymers requires the cooperative activity of α-glycosidases, β-mannanases and β-mannosidases (for review, see ). Nevertheless, D-mannose is a common constituent of carbohydrates and glycoproteins in the cell wall. Following a study of two hexokinases (HKs) in spinach (hexokinases I and II), which were shown to have very low apparent Km values for mannose and high mannokinase activity, it was postulated that those enzymes might contribute to an apparent lack of free mannose in green leaves. In general, mannose is transported into the cell and phosphorylated by HK with an efficiency comparable to glucose. However, the metabolism of α-D-mannose 6-phosphate by either hexose phosphate isomerase (as depicted in this pathway; EC 5.3.1.8) or hexose-6-phosphate dehydrogenase is inefficient (for review, see [PMID 7827498]).
